Coenzyme metabolism > iron-sulfur cluster assembly machinery > plastid-to-cytosol iron-sulfur cluster transfer > transfer factor (NEET)
Setaria italica, MapMan bin assignment (PLAZA 5.0)

Identifier: 7.11.4.1
Parent bin: Coenzyme metabolism > iron-sulfur cluster assembly machinery > plastid-to-cytosol iron-sulfur cluster transfer

Genes assigned to this bin (1):
- Seita.2G309200
